A KEGG organism pathway
Organism: Billgrantia antri (Prokaryotes > Bacteria > other Gammaproteobacteria > Billgrantia)
Genes are placed on KEGG's reference pathway by orthology. The organism may not use every step.

## Reactions
* Formaldehyde => Formate. Formaldehyde + NAD+ + H2O <=> Formate + NADH + H+ (R00604, EC 1.2.1.46). Catalysed by glutathione-independent formaldehyde dehydrogenase: fdhA (HNO53_20895).
* 2-Chloroethanol => Chloroacetaldehyde. 2-Chloroethanol + 2 Ferricytochrome c <=> Chloroacetaldehyde + 2 Ferrocytochrome c + 2 H+ (R05285, EC 1.1.2.8). Catalysed by alcohol dehydrogenase (cytochrome c): HNO53_16495.
* Chloroacetaldehyde => Chloroacetic acid. Chloroacetaldehyde + NAD+ + H2O <=> Chloroacetic acid + NADH + H+ (R05286, EC 1.2.1.3). Catalysed by aldehyde dehydrogenase (NAD+): HNO53_09495, HNO53_21125.
* Chloroacetic acid => Glycolate. Chloroacetic acid + H2O <=> Glycolate + Hydrochloric acid (R05287, EC 3.8.1.2). Catalysed by 2-haloacid dehalogenase: HNO53_16270.
* trans-3-Chloro-2-propene-1-ol => trans-3-Chloroallyl aldehyde. trans-3-Chloro-2-propene-1-ol + NAD+ <=> trans-3-Chloroallyl aldehyde + NADH + H+ (R05233, EC 1.1.1.1). Catalysed by alcohol dehydrogenase: HNO53_03560; S-(hydroxymethyl)glutathione dehydrogenase / alcohol dehydrogenase: HNO53_04940, HNO53_19030; alcohol dehydrogenase, propanol-preferring: HNO53_03560, HNO53_14425, adhP (HNO53_16485).
* trans-3-Chloroallyl aldehyde => trans-3-Chloroacrylic acid. trans-3-Chloroallyl aldehyde + H2O <=> trans-3-Chloroacrylic acid + 2 H+ (R05237, EC 1.2.1.3). Catalysed by aldehyde dehydrogenase (NAD+): HNO53_09495, HNO53_21125.
* cis-3-Chloro-2-propene-1-ol => cis-3-Chloroallyl aldehyde. cis-3-Chloro-2-propene-1-ol + NAD+ <=> cis-3-Chloroallyl aldehyde + NADH + H+ (R05234, EC 1.1.1.1). Catalysed by alcohol dehydrogenase: HNO53_03560; S-(hydroxymethyl)glutathione dehydrogenase / alcohol dehydrogenase: HNO53_04940, HNO53_19030; alcohol dehydrogenase, propanol-preferring: HNO53_03560, HNO53_14425, adhP.
* cis-3-Chloroallyl aldehyde => cis-3-Chloroacrylic acid. cis-3-Chloroallyl aldehyde + H2O <=> cis-3-Chloroacrylic acid + 2 H+ (R05238, EC 1.2.1.3). Catalysed by aldehyde dehydrogenase (NAD+): HNO53_09495, HNO53_21125.

The pathway described above: Chloroalkane and chloroalkene degradation - Billgrantia antri
KEGG pathway hsv00625
Class: Metabolism > Xenobiotics biodegradation and metabolism
